Steroid degradation - Mycobacterium stomatepiae
KEGG pathway msto00984
Organism: Mycobacterium stomatepiae (Prokaryotes > Bacteria > Actinomycetota > Mycobacterium)
The steps and any description are KEGG's general ones. This genome's genes are matched to them by orthology.
Class: Metabolism > Xenobiotics biodegradation and metabolism

## Reactions
Cholesterol => Cholest-4-en-3-one. Cholesterol + Oxygen <=> Cholest-4-en-3-one + Hydrogen peroxide (R01459, EC 1.1.3.6). Catalysed by cholesterol oxidase: choD (MSTO_27440).
Cholest-4-en-3-one => Delta4-Dafachronic acid. Cholest-4-en-3-one + 6 Reduced ferredoxin + 6 H+ + 3 Oxygen <=> Delta4-Dafachronic acid + 6 Oxidized ferredoxin + 4 H2O (R11357, EC 1.14.15.29). Catalysed by cholest-4-en-3-one 26-monooxygenase: MSTO_06820, MSTO_36070, MSTO_44890.
Androstenedione => Androsta-1,4-diene-3,17-dione. Androstenedione + Acceptor <=> Androsta-1,4-diene-3,17-dione + Reduced acceptor (R09884, EC 1.3.99.4). Catalysed by 3-oxosteroid 1-dehydrogenase: MSTO_08390, MSTO_09250, MSTO_26070, kstD (MSTO_44970), MSTO_47140.
Androsta-1,4-diene-3,17-dione => 9alpha-Hydroxyandrosta-1,4-diene-3,17-dione. Androsta-1,4-diene-3,17-dione + 2 Reduced ferredoxin + 2 H+ + Oxygen <=> 9alpha-Hydroxyandrosta-1,4-diene-3,17-dione + 2 Oxidized ferredoxin + H2O (R09860, EC 1.14.15.30). Catalysed by 3-ketosteroid 9alpha-monooxygenase subunit A: MSTO_09240, MSTO_16460, MSTO_41650, kshA (MSTO_45060); 3-ketosteroid 9alpha-monooxygenase subunit B: hmp (MSTO_44590).
3-Hydroxy-9,10-secoandrosta-1,3,5(10)-triene-9,17-dione => 3,4-Dihydroxy-9,10-secoandrosta-1,3,5(10)-triene-9,17-dione. 3-Hydroxy-9,10-secoandrosta-1,3,5(10)-triene-9,17-dione + Reduced FMN + Oxygen <=> 3,4-Dihydroxy-9,10-secoandrosta-1,3,5(10)-triene-9,17-dione + FMN + H2O (R09819, EC 1.14.14.12). Catalysed by 3-hydroxy-9,10-secoandrosta-1,3,5(10)-triene-9,17-dione monooxygenase: MSTO_09170, MSTO_20030, MSTO_44600; 3-hydroxy-9,10-secoandrosta-1,3,5(10)-triene-9,17-dione monooxygenase reductase component: MSTO_44630.
3,4-Dihydroxy-9,10-secoandrosta-1,3,5(10)-triene-9,17-dione => 3-Hydroxy-5,9,17-trioxo-4,5:9,10-disecoandrosta-1(10),2-dien-4-oate. 3,4-Dihydroxy-9,10-secoandrosta-1,3,5(10)-triene-9,17-dione + Oxygen <=> 3-Hydroxy-5,9,17-trioxo-4,5:9,10-disecoandrosta-1(10),2-dien-4-oate (R04597, EC 1.13.11.25). Catalysed by 3,4-dihydroxy-9,10-secoandrosta-1,3,5(10)-triene-9,17-dione 4,5-dioxygenase: MSTO_09180, hsaC (MSTO_44620).
3-Hydroxy-5,9,17-trioxo-4,5:9,10-disecoandrosta-1(10),2-dien-4-oate => 3-[(3aS,4S,7aS)-7a-Methyl-1,5-dioxo-octahydro-1H-inden-4-yl]propanoate. 3-Hydroxy-5,9,17-trioxo-4,5:9,10-disecoandrosta-1(10),2-dien-4-oate + H2O <=> 3-[(3aS,4S,7aS)-7a-Methyl-1,5-dioxo-octahydro-1H-inden-4-yl]propanoate + (2Z,4Z)-2-Hydroxyhexa-2,4-dienoate (R09883, EC 3.7.1.17). Catalysed by 4,5:9,10-diseco-3-hydroxy-5,9,17-trioxoandrosta-1(10),2-diene-4-oate hydrolase: hsaD (MSTO_44610), MSTO_55690.
3-[(3aS,4S,7aS)-7a-Methyl-1,5-dioxo-octahydro-1H-inden-4-yl]propanoate => 3-[(3aS,4S,7aS)-7a-Methyl-1,5-dioxo-octahydro-1H-inden-4-yl]propanoyl-CoA. ATP + 3-[(3aS,4S,7aS)-7a-Methyl-1,5-dioxo-octahydro-1H-inden-4-yl]propanoate + CoA <=> AMP + Diphosphate + 3-[(3aS,4S,7aS)-7a-Methyl-1,5-dioxo-octahydro-1H-inden-4-yl]propanoyl-CoA (R10769, EC 6.2.1.41). Catalysed by HIP---CoA ligase: fadD3 (MSTO_44750), MSTO_48100.
3-[(3aS,4S,7aS)-7a-Methyl-1,5-dioxo-octahydro-1H-inden-4-yl]propanoyl-CoA <=> 3-[(3aS,4S,5R,7aS)-5-Hydroxy-7a-methyl-1-oxooctahydro-1H-inden-4-yl]propanoyl-CoA (R13475, EC 1.1.-.-). Catalysed by hydroxylacyl dehydrogenase: MSTO_44770.
3-[(3aS,4S,5R,7aS)-5-Hydroxy-7a-methyl-1-oxooctahydro-1H-inden-4-yl]propanoyl-CoA => (2E)-3-[(3aS,4S,5R,7aS)-5-Hydroxy-7a-methyl-1-oxooctahydro-1H-inden-4-yl]prop-2-enoyl-CoA. 3-[(3aS,4S,5R,7aS)-5-Hydroxy-7a-methyl-1-oxooctahydro-1H-inden-4-yl]propanoyl-CoA + Acceptor <=> (2E)-3-[(3aS,4S,5R,7aS)-5-Hydroxy-7a-methyl-1-oxooctahydro-1H-inden-4-yl]prop-2-enoyl-CoA + Reduced acceptor (R13476, EC 1.3.99.-). Catalysed by 5OH-HIP-CoA dehydrogenase: fadE33 (MSTO_44720); 5OH-HIP-CoA dehydrogenase: fadE30 (MSTO_44760).
(2E)-3-[(3aS,4S,5R,7aS)-5-Hydroxy-7a-methyl-1-oxooctahydro-1H-inden-4-yl]prop-2-enoyl-CoA => 3-[(3aS,4S,5R,7aS)-5-Hydroxy-7a-methyl-1-oxooctahydro-1H-inden-4-yl]-3-hydroxypropanoyl-CoA. (2E)-3-[(3aS,4S,5R,7aS)-5-Hydroxy-7a-methyl-1-oxooctahydro-1H-inden-4-yl]prop-2-enoyl-CoA + H2O <=> 3-[(3aS,4S,5R,7aS)-5-Hydroxy-7a-methyl-1-oxooctahydro-1H-inden-4-yl]-3-hydroxypropanoyl-CoA (R13477, EC 4.2.1.-). Catalysed by enoyl-CoA hydratase: MSTO_36740.
3-[(3aS,4S,5R,7aS)-5-Hydroxy-7a-methyl-1-oxooctahydro-1H-inden-4-yl]-3-hydroxypropanoyl-CoA <=> 3-[(3aS,4S,5R,7aS)-5-Hydroxy-7a-methyl-1-oxooctahydro-1H-inden-4-yl]-3-oxopropanoyl-CoA (R13478). Catalysed by 3-hydroxyl acyl-CoA dehydrogenase: MSTO_44850.
3-[(3aS,4S,5R,7aS)-5-Hydroxy-7a-methyl-1-oxooctahydro-1H-inden-4-yl]-3-oxopropanoyl-CoA => Acetyl-CoA + (3aS,4S,5R,7aS)-5-Hydroxy-7a-methyl-1-oxooctahydro-1H-indene-4-carboxyl-CoA. 3-[(3aS,4S,5R,7aS)-5-Hydroxy-7a-methyl-1-oxooctahydro-1H-inden-4-yl]-3-oxopropanoyl-CoA + CoA <=> (3aS,4S,5R,7aS)-5-Hydroxy-7a-methyl-1-oxooctahydro-1H-indene-4-carboxyl-CoA + Acetyl-CoA (R13479, EC 2.3.1.16). Catalysed by acetyl-CoA acyltransferase: MSTO_00210, ltp1_1 (MSTO_16640), MSTO_25320, ltp1_2 (MSTO_27530), fadA6 (MSTO_44790), MSTO_44880, MSTO_47510, MSTO_52010.
(3aS,4S,5R,7aS)-5-Hydroxy-7a-methyl-1-oxooctahydro-1H-indene-4-carboxyl-CoA <=> (7aS)-7a-Methyl-1,5-dioxo-2,3,5,6,7,7a-hexahydro-1H-indene-4-carboxyl-CoA (R13480). Catalysed by hydroxylacyl dehydrogenase: MSTO_44770; acyl-CoA dehydrogenase: MSTO_44800.
(7aS)-7a-Methyl-1,5-dioxo-2,3,5,6,7,7a-hexahydro-1H-indene-4-carboxyl-CoA => (3R)-2-(2-carboxyethyl)-3-methyl-6-oxocyclohex-1-ene-1-carboxyl-CoA. (7aS)-7a-Methyl-1,5-dioxo-2,3,5,6,7,7a-hexahydro-1H-indene-4-carboxyl-CoA + H2O <=> (3R)-2-(2-carboxyethyl)-3-methyl-6-oxocyclohex-1-ene-1-carboxyl-CoA (R13481, EC 4.1.-.-). Catalysed by HIEC-CoA hydrolase: MSTO_44830.
(3R)-2-(2-carboxyethyl)-3-methyl-6-oxocyclohex-1-ene-1-carboxyl-CoA => 9-Carboxy-6-methyl-3,7-dioxononanoyl-CoA. (3R)-2-(2-carboxyethyl)-3-methyl-6-oxocyclohex-1-ene-1-carboxyl-CoA + H2O <=> 9-Carboxy-6-methyl-3,7-dioxononanoyl-CoA (R13482, EC 4.1.-.-). Catalysed by COCHEA-CoA hydrolase alpha subunit: MSTO_44820; COCHEA-CoA hydrolase beta subunit: MSTO_44810.
9-Carboxy-6-methyl-3,7-dioxononanoyl-CoA => Acetyl-CoA + 7-Carboxy-4-methyl-5-oxoheptanoyl-CoA. 9-Carboxy-6-methyl-3,7-dioxononanoyl-CoA + CoA <=> 7-Carboxy-4-methyl-5-oxoheptanoyl-CoA + Acetyl-CoA (R13483, EC 2.3.1.16). Catalysed by acetyl-CoA acyltransferase: MSTO_00210, ltp1_1, MSTO_25320, ltp1_2, fadA6, MSTO_44880, MSTO_47510, MSTO_52010.
7-Carboxy-4-methyl-5-oxoheptanoyl-CoA => (2E)-7-Carboxy-4-methyl-5-oxohept-2-enoyl-CoA. 7-Carboxy-4-methyl-5-oxoheptanoyl-CoA + Acceptor <=> (2E)-7-Carboxy-4-methyl-5-oxohept-2-enoyl-CoA + Reduced acceptor (R13484, EC 1.3.99.-). Catalysed by acyl-CoA dehydrogenase: fadE31 (MSTO_44740); acyl-CoA dehydrogenase: fadE32 (MSTO_44730).
(2E)-7-Carboxy-4-methyl-5-oxohept-2-enoyl-CoA => 7-Carboxy-3-hydroxy-4-methyl-5-oxoheptanoyl-CoA. (2E)-7-Carboxy-4-methyl-5-oxohept-2-enoyl-CoA + H2O <=> 7-Carboxy-3-hydroxy-4-methyl-5-oxoheptanoyl-CoA (R13485, EC 4.2.1.-). Catalysed by enoyl-CoA hydratase: echA13_1 (MSTO_06210), echA13_2 (MSTO_23740).
Delta4-Dafachronic acid => (25S)-3-Oxocholest-4-en-26-oyl-CoA. ATP + Delta4-Dafachronic acid + CoA <=> AMP + Diphosphate + (25S)-3-Oxocholest-4-en-26-oyl-CoA (R10770, EC 6.2.1.42). Catalysed by 3-oxocholest-4-en-26-oate---CoA ligase: MSTO_08490, MSTO_14790, fadD19 (MSTO_45210), MSTO_54980.
(25S)-3-Oxocholest-4-en-26-oyl-CoA => 3-Oxocholest-4,24-dien-26-oyl-CoA. (25S)-3-Oxocholest-4-en-26-oyl-CoA + Acceptor <=> 3-Oxocholest-4,24-dien-26-oyl-CoA + Reduced acceptor (R13463, EC 1.3.99.-). Catalysed by 3-oxocholest-4-en-26-oyl-CoA dehydrogenase alpha subunit: MSTO_09020, fadE26 (MSTO_45320), MSTO_52520; 3-oxocholest-4-en-26-oyl-CoA dehydrogenase beta subunit: fadE27 (MSTO_45310), MSTO_52490.
Cholest-4-en-3-one => (25R)-3-Oxocholest-4-en-26-oate. Cholest-4-en-3-one + 6 Reduced [2Fe-2S] ferredoxin + 3 Oxygen <=> (25R)-3-Oxocholest-4-en-26-oate + 6 Oxidized [2Fe-2S] ferredoxin + 4 H2O (R11361, EC 1.14.15.28). Catalysed by cholest-4-en-3-one 26-monooxygenase: cyp142 (MSTO_45170).
(25R)-3-Oxocholest-4-en-26-oate => (25R)-3-Oxocholest-4-en-26-oyl-CoA. (25R)-3-Oxocholest-4-en-26-oate + ATP + CoA <=> (25R)-3-Oxocholest-4-en-26-oyl-CoA + AMP + Diphosphate (R13461, EC 6.2.1.42). Catalysed by 3-oxocholest-4-en-26-oate---CoA ligase: MSTO_08490, MSTO_14790, fadD19, MSTO_54980.
(25R)-3-Oxocholest-4-en-26-oyl-CoA <=> (25S)-3-Oxocholest-4-en-26-oyl-CoA (R13462, EC 5.1.99.4). Catalysed by alpha-methylacyl-CoA racemase: far (MSTO_48150), MSTO_59390, MSTO_59890.
Cholesterol => Cholest-4-en-3-one. Cholesterol + NAD+ <=> Cholest-4-en-3-one + NADH + H+ (R09920, EC 1.1.1.145, 5.3.3.1). Catalysed by 3beta-hydroxy-Delta5-steroid dehydrogenase / steroid Delta-isomerase: MSTO_51430.
5alpha-Androstane-3,17-dione => Androstenedione. 5alpha-Androstane-3,17-dione + Acceptor <=> Androstenedione + Reduced acceptor (R01834, EC 1.3.99.5). Catalysed by 3-oxo-5alpha-steroid 4-dehydrogenase: MSTO_25520.
5-Androstene-3,17-dione <=> Androstenedione (R09955, EC 5.3.3.1). Catalysed by steroid Delta-isomerase: MSTO_45110, MSTO_45770, MSTO_53860.
3,24-Dioxocholest-4-en-26-oyl-CoA => Propanoyl-CoA + 3-Oxochol-4-en-24-oyl-CoA. 3,24-Dioxocholest-4-en-26-oyl-CoA + CoA <=> 3-Oxochol-4-en-24-oyl-CoA + Propanoyl-CoA (R13467, EC 2.3.1.16). Catalysed by acetyl-CoA acyltransferase: MSTO_00210, ltp1_1, MSTO_25320, ltp1_2, fadA6, MSTO_44880, MSTO_47510, MSTO_52010.
3-Oxochol-4-en-24-oyl-CoA => 3-Oxochol-4,22-dien-24-oyl-CoA. 3-Oxochol-4-en-24-oyl-CoA + Acceptor <=> 3-Oxochol-4,22-dien-24-oyl-CoA + Reduced acceptor (R13468, EC 1.3.99.-). Catalysed by 3-oxochol-4-en-24-oyl-CoA dehydrogenase: fadE34 (MSTO_44560).
3-Oxochol-4,22-dien-24-oyl-CoA => (22S)-Hydroxy-3-oxochol-4-en-24-oyl-CoA. 3-Oxochol-4,22-dien-24-oyl-CoA + H2O <=> (22S)-Hydroxy-3-oxochol-4-en-24-oyl-CoA (R13469). Catalysed by 3-oxochol-4,22-dien-24-oyl-CoA hydratase (S-form): MSTO_44960.
(22S)-Hydroxy-3-oxochol-4-en-24-oyl-CoA => 3,22-Dioxochol-4-en-24-oyl-CoA. (22S)-Hydroxy-3-oxochol-4-en-24-oyl-CoA + NAD+ <=> 3,22-Dioxochol-4-en-24-oyl-CoA + NADH + H+ (R13470, EC 1.1.1.-). Catalysed by (22S)-hydroxy-3-oxochol-4-en-24-oyl-CoA dehydrogenase: MSTO_45340.
3,22-Dioxochol-4-en-24-oyl-CoA => Acetyl-CoA + 3-Oxopregnene-20-carboxyl-CoA. 3,22-Dioxochol-4-en-24-oyl-CoA + CoA <=> 3-Oxopregnene-20-carboxyl-CoA + Acetyl-CoA (R13471, EC 2.3.1.16). Catalysed by acetyl-CoA acyltransferase: MSTO_00210, ltp1_1, MSTO_25320, ltp1_2, fadA6, MSTO_44880, MSTO_47510, MSTO_52010.
3-Oxopregnene-20-carboxyl-CoA => 3-Oxo-4,17-pregnadiene-20-carboxyl-CoA. 3-Oxopregnene-20-carboxyl-CoA + Acceptor <=> 3-Oxo-4,17-pregnadiene-20-carboxyl-CoA + Reduced acceptor (R13472). Catalysed by 3-oxo-4-pregnene-20-carboxyl-CoA dehydrogenase alpha subunit: fadE28 (MSTO_44900); 3-oxo-4-pregnene-20-carboxyl-CoA dehydrogenase beta subunit: fadE29 (MSTO_44910).
3-Oxo-4,17-pregnadiene-20-carboxyl-CoA => 17-Hydroxy-3-oxo-4-pregnene-20-carboxyl-CoA. 3-Oxo-4,17-pregnadiene-20-carboxyl-CoA + H2O <=> 17-Hydroxy-3-oxo-4-pregnene-20-carboxyl-CoA (R13473, EC 4.2.1.-). Catalysed by 3-oxo-4,17-pregnadiene-20-carboxyl-CoA hydratase alpha subunit: MSTO_44920; 3-oxo-4,17-pregnadiene-20-carboxyl-CoA hydratase beta subunit: MSTO_44930.
17-Hydroxy-3-oxo-4-pregnene-20-carboxyl-CoA => Propanoyl-CoA + Androstenedione. 17-Hydroxy-3-oxo-4-pregnene-20-carboxyl-CoA <=> Androstenedione + Propanoyl-CoA (R13474, EC 4.1.3.-). Catalysed by 17-hydroxy-3-oxo-4-pregnene-20-carboxyl-CoA lyase: ltp2 (MSTO_44940).

## Compounds on the reference map, across all species
Pyruvate; Acetyl-CoA; Succinyl-CoA; Propanoyl-CoA; Cholesterol; Androstenedione; Propanal; Testosterone; Cholest-4-en-3-one; 5alpha-Androstane-3,17-dione; Dehydroepiandrosterone; 3,4-Dihydroxy-9,10-secoandrosta-1,3,5(10)-triene-9,17-dione; 3-Hydroxy-5,9,17-trioxo-4,5:9,10-disecoandrosta-1(10),2-dien-4-oate; 4-Hydroxy-2-oxohexanoic acid; Epiandrosterone; 2-Hydroxy-cis-hex-2,4-dienoate; 9alpha-Hydroxyandrosta-1,4-diene-3,17-dione; 3-Hydroxy-9,10-secoandrosta-1,3,5(10)-triene-9,17-dione; Androsta-1,4-diene-3,17-dione; 3-[(3aS,4S,7aS)-7a-Methyl-1,5-dioxo-octahydro-1H-inden-4-yl]propanoate; 5-Androstene-3,17-dione; 3-[(3aS,4S,7aS)-7a-Methyl-1,5-dioxo-octahydro-1H-inden-4-yl]propanoyl-CoA; (25R)-3-Oxocholest-4-en-26-oate; (25S)-3-Oxocholest-4-en-26-oyl-CoA; Delta4-Dafachronic acid; 3-Oxochol-4-en-24-oyl-CoA; 3-[(3aS,4S,5R,7aS)-5-Hydroxy-7a-methyl-1-oxooctahydro-1H-inden-4-yl]propanoyl-CoA; (2E)-3-[(3aS,4S,5R,7aS)-5-Hydroxy-7a-methyl-1-oxooctahydro-1H-inden-4-yl]prop-2-enoyl-CoA; 3-[(3aS,4S,5R,7aS)-5-Hydroxy-7a-methyl-1-oxooctahydro-1H-inden-4-yl]-3-hydroxypropanoyl-CoA; 3-[(3aS,4S,5R,7aS)-5-Hydroxy-7a-methyl-1-oxooctahydro-1H-inden-4-yl]-3-oxopropanoyl-CoA; (3aS,4S,5R,7aS)-5-Hydroxy-7a-methyl-1-oxooctahydro-1H-indene-4-carboxyl-CoA; (7aS)-7a-Methyl-1,5-dioxo-2,3,5,6,7,7a-hexahydro-1H-indene-4-carboxyl-CoA; 3-Oxocholest-4,24-dien-26-oyl-CoA; (25R)-3-Oxocholest-4-en-26-oyl-CoA; 24-Hydroxy-3-oxocholest-4-en-26-oyl-CoA; 3,24-Dioxocholest-4-en-26-oyl-CoA; 3-Oxochol-4,22-dien-24-oyl-CoA; (22S)-Hydroxy-3-oxochol-4-en-24-oyl-CoA; 3,22-Dioxochol-4-en-24-oyl-CoA; 3-Oxopregnene-20-carboxyl-CoA; 3-Oxo-4,17-pregnadiene-20-carboxyl-CoA; 17-Hydroxy-3-oxo-4-pregnene-20-carboxyl-CoA; (3R)-2-(2-carboxyethyl)-3-methyl-6-oxocyclohex-1-ene-1-carboxyl-CoA; 9-Carboxy-6-methyl-3,7-dioxononanoyl-CoA; 7-Carboxy-4-methyl-5-oxoheptanoyl-CoA; (2E)-7-Carboxy-4-methyl-5-oxohept-2-enoyl-CoA; 7-Carboxy-3-hydroxy-4-methyl-5-oxoheptanoyl-CoA; 7-Carboxy-4-methyl-3,5-dioxoheptanoyl-CoA; 5-Carboxy-2-methyl-3-oxopentanoyl-CoA

## Related pathways
Glycolysis / Gluconeogenesis; Citrate cycle (TCA cycle); Steroid biosynthesis; Propanoate metabolism
